Lipid metabolism > fatty acid biosynthesis > citrate shuttle > cytosolic NADP-dependent malic enzyme
Marchantia polymorpha, MapMan bin assignment (PLAZA 5.0)

Identifier: 5.1.1.4
Parent bin: Lipid metabolism > fatty acid biosynthesis > citrate shuttle

Genes assigned to this bin (4):
Mapoly0003s0094, Mapoly0024s0126, Mapoly0051s0068, Mapoly0169s0005
